protein > synthesis > ribosomal protein > unknown > small subunit > S25
Physcomitrium patens, MapMan bin assignment (MapMan 3, cosmoss V1.6)

Identifier: 29.2.1.99.1.25
Parent bin: protein > synthesis > ribosomal protein > unknown > small subunit

Genes assigned to this bin (6):
- Pp1s26_213V6.1
- Pp1s36_84V6.1
- Pp1s21_4V6.1
- Pp1s59_8V6.2
- Pp1s59_5V6.1
- Pp1s59_8V6.1
